Organism: Sphingomonas kyeonggiensis. Proteins placed by automatic annotation (unreviewed entries).

Sub-pathway: protein N(6)-(lipoyl)lysine from octanoyl-[acyl-carrier-protein]
Step 1 of 2: lipoyl(octanoyl) transferase (EC 2.3.1.181). Genes: lipB (GGR46_002005, A0A7W6JRX3), lipB (HNP52_003648, A0A7W7NU32)
  octanoyl-[ACP] + L-lysyl-[protein] = N(6)-octanoyl-L-lysyl-[protein] + holo-[ACP] + H(+) [RHEA:17665]
Step 2 of 2: lipoyl synthase (EC 2.8.1.8). Genes: lipA (GGR46_001462, A0A7W6NWX0), lipA (HNP52_001891, A0A7W7K0J5)
  [[Fe-S] cluster scaffold protein carrying a second [4Fe-4S](2+) cluster] + N(6)-octanoyl-L-lysyl-[protein] + 2 oxidized [2Fe-2S]-[ferredoxin] + 2 S-adenosyl-L-methionine + 4 H(+) = [[Fe-S] cluster scaffold protein] + N(6)-[(R)-dihydrolipoyl]-L-lysyl-[protein] + 4 Fe(3+) + 2 hydrogen sulfide + 2 5'-deoxyadenosine + 2 L-methionine + 2 reduced [2Fe-2S]-[ferredoxin] [RHEA:16585]

Pathway: protein lipoylation via endogenous pathway (protein modification) in Sphingomonas kyeonggiensis.
